S-adenosyl-L-methionine biosynthesis in Paracoccus thiocyanatus

Class: Amino-acid biosynthesis. Proteins placed by automatic annotation (unreviewed entries).

Sub-pathway: S-adenosyl-L-methionine from L-methionine
Step 1 of 1: methionine adenosyltransferase (EC 2.5.1.6). Genes: metK (DIE28_14370, A0A3D8P9J7)
  L-methionine + ATP + H2O = S-adenosyl-L-methionine + phosphate + diphosphate [RHEA:21080]
